Organism: Paraplanobispora takensis. Proteins placed by automatic annotation (unreviewed entries).

Sub-pathway: D-xylulose 5-phosphate from L-arabinose (bacterial route)
Step 1 of 3: L-arabinose isomerase (EC 5.3.1.4). Genes: araA (Pta02_21850, A0A8J3SW31)
  beta-L-arabinopyranose = L-ribulose [RHEA:14821]
Step 2 of 3: ribulokinase (EC 2.7.1.16). Genes: araB (Pta02_21830, A0A8J3WS54)
  L-ribulose + ATP = L-ribulose 5-phosphate + ADP + H(+) [RHEA:22072]
  D-ribulose + ATP = D-ribulose 5-phosphate + ADP + H(+) [RHEA:17601]

Pathway: L-arabinose degradation via L-ribulose (carbohydrate degradation) in Paraplanobispora takensis.
